Glycolysis in Paraphaeosphaeria sporulosa

Class: Carbohydrate degradation. Proteins placed by automatic annotation (unreviewed entries).

Sub-pathway: D-glyceraldehyde 3-phosphate and glycerone phosphate from D-glucose
Step 1 of 4: hexokinase (EC 2.7.1.1); glucokinase (EC 2.7.1.2). Genes: CC84DRAFT_1104036 (A0A177BYA7)
  D-glucose + ATP = D-glucose 6-phosphate + ADP + H(+) [RHEA:17825]
  a D-hexose + ATP = a D-hexose 6-phosphate + ADP + H(+) [RHEA:22740]
  D-fructose + ATP = D-fructose 6-phosphate + ADP + H(+) [RHEA:16125]
Step 1 of 4: hexokinase (EC 2.7.1.1). Genes: CC84DRAFT_1132831 (A0A177CUN5)
  a D-hexose + ATP = a D-hexose 6-phosphate + ADP + H(+) [RHEA:22740]
  D-fructose + ATP = D-fructose 6-phosphate + ADP + H(+) [RHEA:16125]
Step 2 of 4: glucose-6-phosphate isomerase (EC 5.3.1.9). Genes: pgi (CC84DRAFT_1220952, A0A177C3T3)
  alpha-D-glucose 6-phosphate = beta-D-fructose 6-phosphate [RHEA:11816]
Step 3 of 4: 6-phosphofructokinase (EC 2.7.1.11). Genes: CC84DRAFT_1214642 (A0A177CMK1)
  beta-D-fructose 6-phosphate + ATP = beta-D-fructose 1,6-bisphosphate + ADP + H(+) [RHEA:16109]
Step 4 of 4: fructose-bisphosphate aldolase (EC 4.1.2.13). Genes: CC84DRAFT_1156364 (A0A177C0W0), CC84DRAFT_1163126 (A0A177CJ60), CC84DRAFT_1203538 (A0A177CKM7)
  beta-D-fructose 1,6-bisphosphate = D-glyceraldehyde 3-phosphate + dihydroxyacetone phosphate [RHEA:14729]

Sub-pathway: D-glyceraldehyde 3-phosphate from glycerone phosphate
Step 1 of 1: triose-phosphate isomerase (EC 5.3.1.1). Genes: CC84DRAFT_190244 (A0A177C1Q1), CC84DRAFT_935889 (A0A177C7Z8)
  D-glyceraldehyde 3-phosphate = dihydroxyacetone phosphate [RHEA:18585]

Sub-pathway: pyruvate from D-glyceraldehyde 3-phosphate
Step 1 of 5: glyceraldehyde-3-phosphate dehydrogenase (phosphorylating) (EC 1.2.1.12); glyceraldehyde-3-phosphate dehydrogenase (NAD(P)(+)) (phosphorylating) (EC 1.2.1.59). Genes: CC84DRAFT_1082743 (A0A177CW37)
  D-glyceraldehyde 3-phosphate + phosphate + NAD(+) = (2R)-3-phospho-glyceroyl phosphate + NADH + H(+) [RHEA:10300]
Step 3 of 5: phosphoglycerate mutase (2,3-diphosphoglycerate-dependent) (EC 5.4.2.11); phosphoglycerate mutase (2,3-diphosphoglycerate-independent) (EC 5.4.2.12). Genes: CC84DRAFT_374233 (A0A177BWW0)
  (2R)-2-phosphoglycerate = (2R)-3-phosphoglycerate [RHEA:15901]
Step 4 of 5: phosphopyruvate hydratase (EC 4.2.1.11). Genes: CC84DRAFT_1101902 (A0A177BYK9)
  (2R)-2-phosphoglycerate = phosphoenolpyruvate + H2O [RHEA:10164]
Step 5 of 5: pyruvate kinase (EC 2.7.1.40). Genes: CC84DRAFT_483775 (A0A177CSA1)
  pyruvate + ATP = phosphoenolpyruvate + ADP + H(+) [RHEA:18157]

Not placed at a step:
Other members. Genes: CC84DRAFT_1154882 (A0A177C2W8), CC84DRAFT_1148122 (A0A177CDZ1), CC84DRAFT_1141271 (A0A177CNE9), CC84DRAFT_1112291 (A0A177CRR2)
